Organism: Helicobacter saguini. Proteins placed by automatic annotation (unreviewed entries).

Sub-pathway: S-adenosyl-L-methionine from L-methionine
Step 1 of 1: methionine adenosyltransferase (EC 2.5.1.6). Genes: metK (LS64_002575, A0A347VQ31)
  L-methionine + ATP + H2O = S-adenosyl-L-methionine + phosphate + diphosphate [RHEA:21080]

Pathway: S-adenosyl-L-methionine biosynthesis (amino-acid biosynthesis) in Helicobacter saguini.
